# Exopolysaccharide biosynthesis - Methylobacterium phyllosphaerae
KEGG pathway mphy00543
Organism: Methylobacterium phyllosphaerae (Prokaryotes > Bacteria > Alphaproteobacteria > Methylobacterium)
The steps and any description are KEGG's general ones. This genome's genes are matched to them by orthology.
Class: Metabolism > Glycan biosynthesis and metabolism

Genes
* MCBMB27_04853: putative alginate O-acetylase AlgI [K19294]
* MCBMB27_01057: serine acetyltransferase [K00640; EC 2.3.1.30]
* MCBMB27_03256: putative serine acetyltransferase [K00640; EC 2.3.1.30]
* MCBMB27_04778: putative serine acetyltransferase 4 [K00640; EC 2.3.1.30]
* MCBMB27_04779: serine acetyltransferase [K00640; EC 2.3.1.30]
* MCBMB27_04114: UDP-galactose-lipid carrier transferase [K16566]
* MCBMB27_04090: succinoglycan biosynthesis protein ExoA [K16557; EC 2.4.-.-]
* MCBMB27_04105: succinoglycan biosynthesis protein ExoL [K16558; EC 2.-.-.-]
* MCBMB27_01905: exopolysaccharide production protein ExoZ [K16568]
* MCBMB27_05167: exopolysaccharide production protein ExoZ [K16568]
* MCBMB27_04118: succinoglycan biosynthesis protein ExoO [K16555; EC 2.4.-.-]
* MCBMB27_04110: succinoglycan biosynthesis protein ExoU [K16564; EC 2.4.-.-]
